Purine nucleoside salvage in Candidatus Brocadia sapporoensis

Class: Purine metabolism. Proteins placed by automatic annotation (unreviewed entries).

Member: purine-nucleoside phosphorylase (EC 2.4.2.1). Genes: BIY37_02275 (A0A1V6M2J5)
  a purine D-ribonucleoside + phosphate = a purine nucleobase + alpha-D-ribose 1-phosphate [RHEA:19805]
